Organism: Oryzias sinensis. Proteins placed by automatic annotation (unreviewed entries).

Member: sulfite oxidase (EC 1.8.3.1). Genes: ENSOSIG00000016300.1 (A0A8C8DUU3)
  sulfite + O2 + H2O = sulfate + H2O2 [RHEA:24600]

Pathway: sulfur metabolism (energy metabolism) in Oryzias sinensis.
